A KEGG organism pathway
Organism: Chryseobacterium glaciei (Prokaryotes > Bacteria > Bacteroidota > Chryseobacterium)
Projected from a reference pathway through KEGG orthologs, so not all of it need apply to this organism.

Reaction sequence 1:
1. Dimethylallyl diphosphate + Isopentenyl diphosphate => Geranyl diphosphate. Dimethylallyl diphosphate + Isopentenyl diphosphate <=> Diphosphate + Geranyl diphosphate (R01658, EC 2.5.1.1). Catalysed by geranylgeranyl diphosphate synthase, type II: A0O34_03255.
2. Geranyl diphosphate + Isopentenyl diphosphate => trans,trans-Farnesyl diphosphate. Geranyl diphosphate + Isopentenyl diphosphate <=> Diphosphate + trans,trans-Farnesyl diphosphate (R02003, EC 2.5.1.10). Catalysed by geranylgeranyl diphosphate synthase, type II: A0O34_03255.
3. trans,trans-Farnesyl diphosphate + Isopentenyl diphosphate => Geranylgeranyl diphosphate. trans,trans-Farnesyl diphosphate + Isopentenyl diphosphate <=> Diphosphate + Geranylgeranyl diphosphate (R02061, EC 2.5.1.29). Catalysed by geranylgeranyl diphosphate synthase, type II: A0O34_03255.

Reaction sequence 2 (genes listed for only part of it):
1. Acetyl-CoA <=> Acetoacetyl-CoA. 2 Acetyl-CoA <=> CoA + Acetoacetyl-CoA (R00238, EC 2.3.1.9). Catalysed by acetyl-CoA C-acetyltransferase: A0O34_08200, A0O34_18735, A0O34_00675, A0O34_00685.
2. Acetoacetyl-CoA + Acetyl-CoA => (S)-3-Hydroxy-3-methylglutaryl-CoA. (S)-3-Hydroxy-3-methylglutaryl-CoA + CoA <=> Acetyl-CoA + H2O + Acetoacetyl-CoA (R01978, EC 2.3.3.10). Catalysed by hydroxymethylglutaryl-CoA synthase: A0O34_14835.
3. (S)-3-Hydroxy-3-methylglutaryl-CoA => (R)-Mevalonate. Reaction R02082. No gene is listed for this step.
4. (R)-Mevalonate => (R)-5-Phosphomevalonate. ATP + (R)-Mevalonate <=> ADP + (R)-5-Phosphomevalonate (R02245, EC 2.7.1.36). Catalysed by mevalonate kinase: A0O34_18745.
5. (R)-5-Phosphomevalonate => (R)-5-Diphosphomevalonate. Reaction R03245. No gene is listed for this step.
6. (R)-5-Diphosphomevalonate => Isopentenyl diphosphate. ATP + (R)-5-Diphosphomevalonate <=> ADP + Orthophosphate + Isopentenyl diphosphate + CO2 (R01121, EC 4.1.1.33). Catalysed by diphosphomevalonate decarboxylase: A0O34_15525.
7. Isopentenyl diphosphate <=> Dimethylallyl diphosphate (R01123, EC 5.3.3.2). Catalysed by isopentenyl-diphosphate Delta-isomerase: A0O34_01540.

Further reactions:
* (S)-3-Hydroxy-3-methylglutaryl-CoA <=> (R)-Mevalonate. (R)-Mevalonate + CoA + 2 NAD+ <=> (S)-3-Hydroxy-3-methylglutaryl-CoA + 2 NADH + 2 H+ (R02081, EC 1.1.1.88). Catalysed by hydroxymethylglutaryl-CoA reductase: A0O34_12675.
* trans,trans-Farnesyl diphosphate => di-trans,poly-cis-Undecaprenyl diphosphate. trans,trans-Farnesyl diphosphate + 8 Isopentenyl diphosphate <=> di-trans,poly-cis-Undecaprenyl diphosphate + 8 Diphosphate (R06447, EC 2.5.1.31). Catalysed by undecaprenyl diphosphate synthase: A0O34_11040.
* trans,trans-Farnesyl diphosphate => all-trans-Octaprenyl diphosphate. trans,trans-Farnesyl diphosphate + 5 Isopentenyl diphosphate <=> all-trans-Octaprenyl diphosphate + 5 Diphosphate (R09248, EC 2.5.1.90). Catalysed by octaprenyl-diphosphate synthase: A0O34_16300.

This pathway is Terpenoid backbone biosynthesis - Chryseobacterium glaciei.
KEGG pathway chh00900
Class: Metabolism > Metabolism of terpenoids and polyketides

Terpenoids, also known as isoprenoids, are a large class of natural products consisting of isoprene (C5) units. There are two biosynthetic pathways, the mevalonate pathway and the non-mevalonate pathway or the MEP/DOXP pathway, for the terpenoid building blocks: isopentenyl diphosphate (IPP) and dimethylallyl diphosphate (DMAPP). The action of prenyltransferases then generates higher-order building blocks: geranyl diphosphate (GPP), farsenyl diphosphate (FPP), and geranylgeranyl diphosphate (GGPP), which are the precursors of monoterpenoids (C10), sesquiterpenoids (C15), and diterpenoids (C20), respectively. Condensation of these building blocks gives rise to the precursors of sterols (C30) and carotenoids (C40). The MEP/DOXP pathway is absent in higher animals and fungi, but in green plants the MEP/DOXP and mevalonate pathways co-exist in separate cellular compartments. The MEP/DOXP pathway, operating in the plastids, is responsible for the formation of essential oil monoterpenes and linalyl acetate, some sesquiterpenes, diterpenes, and carotenoids and phytol. The mevalonate pathway, operating in the cytosol, gives rise to triterpenes, sterols, and most sesquiterpenes.

Modules complete in this genome:
* C10-C20 isoprenoid biosynthesis, bacteria (M00364)
